Vasopressin-regulated water reabsorption - Pteronotus mesoamericanus (Parnell's mustached bat)
KEGG pathway ppam04962
Organism: Pteronotus mesoamericanus (Parnell's mustached bat) (Eukaryotes > Animals > Mammals > Chiroptera)
Projected from a reference pathway through KEGG orthologs, so not all of it need apply to this organism.
Class: Organismal Systems > Excretory system

In the kidney, the antidiuretic hormone vasopressin (AVP) is a critical regulator of water homeostasis by controlling the water movement from lumen to the interstitium for water reabsorption and adjusting the urinary water excretion. In normal physiology, AVP is secreted into the circulation by the posterior pituitary gland, in response to an increase in serum osmolality or a decrease in effective circulating volume. When reaching the kidney, AVP binds to V2 receptors on the basolateral surface of the collecting duct epithelium, triggering a G-protein-linked signaling cascade, which leads to water channel aquaporin-2 (AQP2) vesicle insertion into the apical plasma membrane. This results in higher water permeability in the collecting duct and, driven by an osmotic gradient, pro-urinary water then passes the membrane through AQP2 and leaves the cell on the basolateral side via AQP3 and AQP4 water channels, which are constitutively expressed on the basolateral side of these cells. When isotonicity is restored, reduced blood AVP levels results in AQP2 internalization, leaving the apical membrane watertight again.

Interactions and regulation (reference wiring, genes placed by orthology):
Key: -> activation, -| inhibition, => induced expression, =| repressed expression, --- binding, -+- dissociation, ..> indirect effect, -/- lost interaction, ... state change.
VAMP2 --- STX4
129070514 [AVP] -> AVPR2
AVPR2 -> GNAS/129070597 [GNAS]
GNAS/129070597 [GNAS] -> ADCY6/ADCY3/ADCY9
ADCY6/ADCY3/ADCY9 -> 3',5'-Cyclic AMP
3',5'-Cyclic AMP -> PRKACA/PRKACB
PRKACA/PRKACB -> ARHGDIG/ARHGDIB/ARHGDIA; CREB1 group (CREB1, CREB3L4, CREB3L2, CREB3L3, CREB3, CREB3L1, CREB5)
PRKACA/PRKACB -> AQP2 (phosphorylation)
CREB1 group => AQP2

Genes:
AVPR2 (129074361): vasopressin V2 receptor [K04228]
PRKACA (129061554): cAMP-dependent protein kinase catalytic subunit alpha [K04345; EC 2.7.11.11]
PRKACB (129065641): cAMP-dependent protein kinase catalytic subunit beta isoform X1 [K04345; EC 2.7.11.11]
GNAS (129070595): guanine nucleotide-binding protein G(s) subunit alpha isoforms XLas isoform X1 [K04632]
129070597: neuroendocrine secretory protein 55-like [K04632]
DCTN1 (129086806): dynactin subunit 1 isoform X1 [K04648]
129070514: neurophysin 2-like [K05242]
CREB1 (129080390): cyclic AMP-responsive element-binding protein 1 isoform X1 [K05870]
NSF (129071576): vesicle-fusing ATPase isoform X1 [K06027; EC 3.6.4.6]
RAB5A (129088376): ras-related protein Rab-5A [K07887]
129075760: ras-related protein Rab-5B [K07888]
RAB5B (129075761): ras-related protein Rab-5B [K07888]
RAB5C (129086904): ras-related protein Rab-5C isoform X1 [K07889]
RAB11A (129064163): ras-related protein Rab-11A [K07904]
RAB11B (129078547): ras-related protein Rab-11B [K07905]
ADCY3 (129067273): adenylate cyclase type 3 [K08043; EC 4.6.1.1]
ADCY6 (129084881): adenylate cyclase type 6 [K08046; EC 4.6.1.1]
ADCY9 (129083643): adenylate cyclase type 9 [K08049; EC 4.6.1.1]
CREB5 (129063111): cyclic AMP-responsive element-binding protein 5 [K09047]
CREB3L4 (129062388): LOW QUALITY PROTEIN: cyclic AMP-responsive element-binding protein 3-like protein 4 [K09048]
CREB3L2 (129062851): cyclic AMP-responsive element-binding protein 3-like protein 2 isoform X1 [K09048]
CREB3L3 (129078156): cyclic AMP-responsive element-binding protein 3-like protein 3 isoform X1 [K09048]
CREB3 (129079431): cyclic AMP-responsive element-binding protein 3 isoform X1 [K09048]
CREB3L1 (129081516): cyclic AMP-responsive element-binding protein 3-like protein 1 [K09048]
AQP2 (129084656): aquaporin-2 [K09865]
AQP4 (129078655): aquaporin-4 isoform X1 [K09866]
AQP3 (129078395): aquaporin-3 isoform X1 [K09876]
DYNC1H1 (129066209): cytoplasmic dynein 1 heavy chain 1 [K10413]
DYNC2H1 (129086005): cytoplasmic dynein 2 heavy chain 1 [K10414]
DYNC1I2 (129061859): dynein cytoplasmic 1 intermediate chain [K10415]
DYNC1I1 (129063298): dynein cytoplasmic 1 intermediate chain [K10415]
DYNC1LI2 (129075287): dynein cytoplasmic 1 light intermediate chain [K10416]
DYNC1LI1 (129088529): dynein cytoplasmic 1 light intermediate chain [K10416]
DYNC2LI1 (129065860): cytoplasmic dynein 2 light intermediate chain 1 [K10417]
DYNLL2 (129080177): dynein light chain 2, cytoplasmic [K10418]
DYNLL1 (129087135): dynein light chain 1, cytoplasmic [K10418]
129087203: dynein light chain 1, cytoplasmic-like [K10418]
DCTN2 (129075816): dynactin subunit 2 [K10424]
129064989: dynactin 4 [K10426]
DCTN4 (129066541): dynactin subunit 4 isoform X1 [K10426]
129084713: dynactin 4 [K10426]
DCTN5 (129076735): dynactin subunit 5 [K10427]
DCTN6 (129064843): dynactin subunit 6 isoform X1 [K10428]
129075435: dynactin 6 [K10428]
ARHGDIG (129081282): rho GDP-dissociation inhibitor 3 isoform X1 [K12462]
ARHGDIB (129084999): rho GDP-dissociation inhibitor 2 [K12462]
ARHGDIA (129086466): rho GDP-dissociation inhibitor 1 [K12462]
STX4 (129078119): syntaxin-4 [K13502]
VAMP2 (129072281): vesicle-associated membrane protein 2 [K13504]
